acyl-ACP thioesterase pathway

Organism: Zea mays
Source: MaizeCyc Gramene table (computationally predicted pathway/genome database)

Identifier: PWY-5142
Synonyms: acyl-ACP thioesterase pathway; acyl-[acp] thioesterase pathway
Pathway class: Fatty Acid and Lipid Biosynthesis
Linked pathways: a fatty acid -> fatty acid activation
Evidence in the reference record: computational

Summary (from the reference record of this pathway):
Acyl-ACP thioesterase releases free fatty acids from Acyl-ACPs, synthesized from de novo fatty acid biosynthesis (see fatty acid elongation -- saturated). The reaction terminates fatty acid biosynthesis. In plants, fatty acid biosynthesis occurs in the plastid and thus requires plastid-localized acyl-ACP thioesterases. The main products of acyl-ACP thioesterase are oleate (C18:0) and to a lesser extent palmitate (C16:0) in the vegetative tissues of all plants. The released free fatty acids are re-esterified to coenzyme A in the plastid envelope and exported out of plastid. There are two isoforms of acyl-ACP thioesterase, FatA and FatB. Substrate specificity of these isoforms determines the chain length and level of saturated fatty acids in plants. The highest activity of FatA is with C18:1-ACP. FatA has very low activities towards other acyl-ACPs when compared with C18:1-ACP. FatB has highest activity with C16:0-ACP. It also has significant high activity with C18:1-ACP, followed by C18:0-ACP and C16:1-ACP. Kinetics studies of FatA and FatB indicate that their substrate specificities with different acyl-ACPs came from the Kcat values, rather than from Km. Km values of the two isoforms with different substrates are similar, in the micromolar order. Domain swapping of FatA and FatB indicates the N-terminus of the isoforms determines their substrate specificities[PMID 12061798]. For those plants which predominantly accumulate medium-chain length saturated fatty acids in seeds, they evolved with specialized FatB and/or FatA thioesterases[PMID 11337402]. For example, laurate (12:0) is the predominant seed oil in coconut. Correspondingly, the medium-chain specific acyl-ACP thioesterase activity was detected in coconut seeds.

Steps:
1. an acyl-[acyl-carrier protein] + H2O => a fatty acid + a soluble [acyl-carrier protein] + H+ (EC 3.1.2.14; RXN-7902)
   enzyme: Oleoyl-[acyl-carrier-protein] hydrolase, encoded by GBWI-80645, GBWI-62375, GBWI-59623, GBWI-84269, GBWI-61771, GBWI-50970, GBWI-52460, GBWI-78749, GBWI-51627

Genes (9): GBWI-80645, GBWI-62375, GBWI-59623, GBWI-84269, GBWI-61771, GBWI-50970, GBWI-52460, GBWI-78749, GBWI-51627
